A KEGG organism pathway
Organism: Gymnogyps californianus (California condor) (Eukaryotes > Animals > Birds > Accipitriformes)
Projected from a reference pathway through KEGG orthologs, so not all of it need apply to this organism.

Interactions and regulation (reference wiring, genes placed by orthology):
IL6 activates IL6ST/127029099 [IL6ST].
127027653 [IFNA] activates the complex of IFNAR2 + IFNAR1.
127024561 [CCL1] activates 127013048 [CCR8]/127013603 [CCR8] and ACKR4.
127027792 [CCL19]/127027796 [CCL19] activates ACKR4 and CCR7.
CCL21/127027791 [CCL21] activates ACKR4 and CCR7.
127024315 [CCL4]/127024316 [CCL4] activates 127013047 [CCR5]/127013464 [CCR5].
IL4 activates the complex of IL4R + IL2RG.
IL7 activates the complex of IL7R + IL2RG.
IL12A/IL12B activates the complex of IL12RB2 + IL12RB1.
127027303 [IFNB] group (127027303 [IFNB], 127027304 [IFNB], 127027305 [IFNB], 127027306 [IFNB]) activates the complex of IFNAR2 + IFNAR1.
IFNG activates the complex of IFNGR2 + IFNGR1.
FASLG activates TNFRSF6B and FAS.
TGFB1 is linked to the complex of TGFBR1 + TGFBR2/127018314 [TGFBR2] (relation type not given).
TGFB2 is linked to the complex of TGFBR1 + TGFBR2/127018314 [TGFBR2] (relation type not given).
TGFB3 is linked to the complex of TGFBR1 + TGFBR2/127018314 [TGFBR2] and the complex of ACVRL1 + TGFBR2/127018314 [TGFBR2] (relation type not given).
GDF15 is linked to TGFBR2/127018314 [TGFBR2] (relation type not given).
BMP2/127017907 [BMP2]/127025643 [BMP2] activates the complex of BMPR1A + ACVR2A, the complex of BMPR1A + ACVR2B, the complex of BMPR1A + BMPR2, the complex of ACVR2A + BMPR1B, the complex of BMPR1B + ACVR2B and the complex of BMPR2 + BMPR1B.
BMP4 activates the complex of BMPR1A + ACVR2A, the complex of BMPR1A + ACVR2B, the complex of BMPR1A + BMPR2, the complex of ACVR2A + BMPR1B, the complex of BMPR1B + ACVR2B and the complex of BMPR2 + BMPR1B.
GDF5 activates the complex of BMPR1A + ACVR2A, the complex of BMPR1A + ACVR2B, the complex of BMPR1A + BMPR2, the complex of ACVR2A + BMPR1B, the complex of BMPR1B + ACVR2B and the complex of BMPR2 + BMPR1B.
GDF6 activates the complex of BMPR1A + ACVR2A, the complex of BMPR1A + ACVR2B, the complex of BMPR1A + BMPR2, the complex of ACVR2A + BMPR1B, the complex of BMPR1B + ACVR2B and the complex of BMPR2 + BMPR1B.
127020918 [CCL17]/127021324 [CCL17] activates CCR4.
127024317 [CCL5] activates CCR4 and 127013047 [CCR5]/127013464 [CCR5].
IL15 activates the complex of IL15RA + IL2RG + IL2RB.
EBI3 activates IL6ST/127029099 [IL6ST].
127025338 [IL1B] activates the complex of IL1RAP + 127013124 [IL1R1] and 127013131 [IL1R2].
TNFSF15 activates TNFRSF6B and TNFRSF25.
TNFSF10 activates 127025248 [TNFRSF10A_B].
GDF2 is linked to the complex of ACVRL1 + ACVR2A and the complex of ACVRL1 + BMPR2 (relation type not given).
BMP10 is linked to the complex of ACVRL1 + ACVR2A and the complex of ACVRL1 + BMPR2 (relation type not given).
INHA is linked to ACVR2A and ACVR2B (relation type not given).
BMP3 is linked to ACVR2B (relation type not given).
GDF7 activates the complex of BMPR1A + ACVR2A, the complex of BMPR1A + ACVR2B, the complex of BMPR1A + BMPR2, the complex of ACVR2A + BMPR1B, the complex of BMPR1B + ACVR2B and the complex of BMPR2 + BMPR1B.
BMP15 activates the complex of BMPR2 + BMPR1B.
127016003 [CXCL13]/127016004 [CXCL13]/127016097 [CXCL13] activates CXCR5.
CXCL12 activates CXCR4 and ACKR3.
CNTF activates the complex of LIFR + IL6ST/127029099 [IL6ST].
LIF activates the complex of LIFR + IL6ST/127029099 [IL6ST].
IL18 activates the complex of IL18RAP + IL18R1.
EDA activates EDAR.
EDA activates EDA2R.
NGF activates NGFR.
GDF10 is linked to the complex of ACVR1B + ACVR2A (relation type not given).
GDF11 is linked to the complex of TGFBR1 + ACVR2A, the complex of TGFBR1 + ACVR2B, the complex of ACVR1B + ACVR2A and the complex of ACVR1B + ACVR2B (relation type not given).
IL4 activates IL4R, the complex of IL13RA1 + IL4R and the complex of IL4R + IL13RA2.
127015029 [IL17A] activates IL17RA.
TNFSF11 activates TNFRSF11B and TNFRSF11A.
TNFSF8 activates TNFRSF8.
INHBA is linked to the complex of ACVR1B + ACVR2A and the complex of ACVR1B + ACVR2B (relation type not given).
INHBB is linked to the complex of ACVR1B + ACVR2A, the complex of ACVR1B + ACVR2B, the complex of ACVR1C + ACVR2A and the complex of ACVR1C + ACVR2B (relation type not given).
GDF1 is linked to the complex of ACVR1B + ACVR2A, the complex of ACVR1B + ACVR2B, the complex of ACVR1C + ACVR2A and the complex of ACVR1C + ACVR2B (relation type not given).
NODAL is linked to the complex of ACVR1B + ACVR2A, the complex of ACVR1B + ACVR2B, the complex of ACVR1C + ACVR2A and the complex of ACVR1C + ACVR2B (relation type not given).
MSTN activates the complex of TGFBR1 + ACVR2B and the complex of ACVR1B + ACVR2B.
BMP5 activates the complex of ACVR2A + ACVR1, the complex of ACVR1 + ACVR2B, the complex of BMPR2 + ACVR1, the complex of BMPR1A + ACVR2A, the complex of BMPR1A + ACVR2B, the complex of BMPR1A + BMPR2, the complex of BMPR1B + ACVR2A, the complex of BMPR1B + ACVR2B and the complex of BMPR2 + BMPR1B.
BMP6 activates the complex of ACVR2A + ACVR1, the complex of ACVR1 + ACVR2B, the complex of BMPR2 + ACVR1, the complex of BMPR1A + ACVR2A, the complex of BMPR1A + ACVR2B, the complex of BMPR1A + BMPR2, the complex of BMPR1B + ACVR2A, the complex of BMPR1B + ACVR2B and the complex of BMPR2 + BMPR1B.
BMP7 activates the complex of ACVR2A + ACVR1, the complex of ACVR1 + ACVR2B, the complex of BMPR2 + ACVR1, the complex of BMPR1A + ACVR2A, the complex of BMPR1A + ACVR2B, the complex of BMPR1A + BMPR2, the complex of BMPR1B + ACVR2A, the complex of BMPR1B + ACVR2B and the complex of BMPR2 + BMPR1B.
127024964 [BMP8] activates the complex of ACVR2A + ACVR1, the complex of ACVR1 + ACVR2B, the complex of BMPR2 + ACVR1, the complex of BMPR1A + ACVR2A, the complex of BMPR1A + ACVR2B, the complex of BMPR1A + BMPR2, the complex of BMPR1B + ACVR2A, the complex of BMPR1B + ACVR2B and the complex of BMPR2 + BMPR1B.
127029614 [XCL] activates XCR1.
IL10 activates IL10RB.
127015044 [IL17F] activates IL17RA.
CD40LG activates CD40.
GDF9 is linked to the complex of ACVR1B + BMPR2 (relation type not given).
CCL20 activates CCR6.
127020915 [CX3CL1] activates CX3CR1.
127026750 [GH] activates GHR/127027958 [GHR].
PRL/127029704 [PRL] activates PRLR/127028018 [PRLR].
127026369 [IL20] activates the complex of IL20RA + IL20RB and IL20RB.
IL22 activates IL10RB.
IL26 activates the complex of IL20RA + IL10RB.
IL16 activates 127015266 [CD4].
TNFSF13B activates TNFRSF17, TNFRSF13B and TNFRSF13C.
AMH is linked to ACVR1 and BMPR1A (relation type not given).
127018377 [IFNL2_3]/127020756 [IFNL2_3] activates IL10RB.
IL34 activates CSF1R.
CSF1 activates CSF1R.

Genes:
127024561: regakine-1-like [K05514]
127027792: LOW QUALITY PROTEIN: C-C motif chemokine 19-like [K05512]
127027796: C-C motif chemokine 19-like [K05512]
CCL21 (127027514): C-C motif chemokine 21 [K16062]
127027791: C-C motif chemokine 19-like [K16062]
127024315: C-C motif chemokine 4 homolog isoform X1 [K12964]
127024316: C-C motif chemokine 4-like [K12964]
127020918: C-C motif chemokine 3-like [K21083]
127021324: C-C motif chemokine 5-like [K21083]
127024317: C-C motif chemokine 5-like [K12499]
CCL20 (127020349): C-C motif chemokine 20 [K14625]
127015802: interleukin-8 [K10030]
127015805: interleukin-8-like [K10030]
127016099: interleukin-8-like [K10030]
127016100: interleukin-8-like [K10030]
127016003: C-X-C motif chemokine 3-like [K10032]
127016004: alveolar macrophage chemotactic factor-like [K10032]
127016097: C-X-C motif chemokine 2-like [K10032]
CXCL12 (127017725): stromal cell-derived factor 1 [K10031]
CXCL14 (127022022): C-X-C motif chemokine 14 [K10033]
127029614: lymphotactin-like [K05507]
127020915: uncharacterized protein LOC127020915 [K05508]
IL4 (127022176): interleukin-4 [K05430]
IL7 (127013653): interleukin-7 [K05431]
IL15 (127015956): interleukin-15 [K05433]
127026750: LOW QUALITY PROTEIN: somatotropin-like [K05438]
PRL (127013275): prolactin [K05439]
127029704: prolactin-like [K05439]
IL6 (127013522): interleukin-6 [K05405]
IL12A (127020209): interleukin-12 subunit alpha [K05406]
IL12B (127022112): interleukin-12 subunit beta [K05425]
EBI3 (127025707): interleukin-27 subunit beta [K24476]
CNTF (127016442): ciliary neurotrophic factor [K05420]
LIF (127022968): leukemia inhibitory factor [K05419]
IL10 (127026313): interleukin-10 [K05443]
127026369: interleukin-20-like [K22667]
IL22 (127029601): interleukin-22 [K05445]
IL26 (127012590): interleukin-26 [K05446]
127018377: interferon lambda-3-like [K22669]
127020756: LOW QUALITY PROTEIN: interferon lambda-3-like [K22669]
127027653: interferon epsilon-like [K05414]
127027303: interferon-like [K05415]
127027304: interferon-like [K05415]
127027305: interferon-like [K05415]
127027306: interferon-like [K05415]
IFNG (127025501): interferon gamma [K04687]
127025338: interleukin-1 beta-like [K04519]
IL18 (127025925): interleukin-18 [K05482]
127015029: interleukin-17F-like [K05489]
127015044: interleukin-17F-like [K05494]
IL17B (127022118): LOW QUALITY PROTEIN: interleukin-17B [K05490]
IL17C (127021281): interleukin-17C [K05491]
IL17D (127028607): interleukin-17D [K05492]
IL16 (127020529): pro-interleukin-16 isoform X1 [K22628]
IL34 (127021184): interleukin-34 [K22633]
CSF1 (127026222): macrophage colony-stimulating factor 1 isoform X1 [K05453]
FASLG (127019368): tumor necrosis factor ligand superfamily member 6 [K04389]
TNFSF15 (127023785): tumor necrosis factor ligand superfamily member 15 [K05478]
TNFSF10 (127019986): tumor necrosis factor ligand superfamily member 10 isoform X1 [K04721]
EDA (127019625): ectodysplasin-A isoform X1 [K05480]
NGF (127026306): beta-nerve growth factor [K02582]
TNFSF11 (127026989): tumor necrosis factor ligand superfamily member 11 [K05473]
TNFSF8 (127023810): tumor necrosis factor ligand superfamily member 8 [K05471]
CD40LG (127019745): CD40 ligand [K03161]
TNFSF13B (127022672): tumor necrosis factor ligand superfamily member 13B [K05476]
TGFB1 (127028058): transforming growth factor beta-1 proprotein [K13375]
TGFB2 (127014818): transforming growth factor beta-2 proprotein isoform X1 [K13376]
TGFB3 (127017011): LOW QUALITY PROTEIN: transforming growth factor beta-3 proprotein [K13377]
GDF15 (127025631): growth/differentiation factor 15 [K05504]
GDF2 (127018052): growth/differentiation factor 2 [K05503]
BMP10 (127025360): bone morphogenetic protein 10 [K22670]
INHA (127018589): inhibin alpha chain [K05500]
BMP3 (127015741): bone morphogenetic protein 3 [K05496]
GDF10 (127017895): growth/differentiation factor 10 [K22674]
GDF11 (127028444): growth/differentiation factor 11 [K22679]
MSTN (127018420): growth/differentiation factor 8 [K05497]
INHBA (127013754): inhibin beta A chain [K04667]
INHBB (127018577): inhibin beta B chain [K22687]
GDF1 (127025615): embryonic growth/differentiation factor 1 [K05495]
NODAL (127025392): nodal homolog [K04666]
GDF9 (127022026): growth/differentiation factor 9 [K22673]
127028350: inhibin beta C chain-like [K22688]
127028452: inhibin beta C chain-like [K22689]
AMH (127025571): muellerian-inhibiting factor [K04665]
BMP2 (127014417): bone morphogenetic protein 2 [K21283]
127017907: bone morphogenetic protein 2-like [K21283]
127025643: bone morphogenetic protein 2-B-like [K21283]
BMP4 (127016740): bone morphogenetic protein 4 isoform X1 [K04662]
GDF5 (127023347): growth/differentiation factor 5 [K04664]
GDF6 (127013555): growth/differentiation factor 6 [K20012]
GDF7 (127015116): LOW QUALITY PROTEIN: growth/differentiation factor 7 [K20013]
BMP15 (127019703): bone morphogenetic protein 15 [K05498]
BMP5 (127014841): bone morphogenetic protein 5 isoform X1 [K04663]
BMP6 (127012745): bone morphogenetic protein 6 [K16620]
BMP7 (127023247): bone morphogenetic protein 7 [K16621]
127024964: bone morphogenetic protein 8B-like [K16622]
127013048: C-C chemokine receptor type 8-like [K04183]
127013603: C-C chemokine receptor type 8-like [K04183]
CCR9 (127013046): C-C chemokine receptor type 9 [K04184]
ACKR4 (127013701): atypical chemokine receptor 4 [K04186]
CCR7 (127026470): C-C chemokine receptor type 7 [K04182]
CCR4 (127013423): C-C chemokine receptor type 4 [K04179]
127013047: C-C chemokine receptor type 2-like [K04180]
127013464: C-C chemokine receptor type 5-like [K04180]
CCR10 (127026779): C-C chemokine receptor type 10 [K04185]
CCR6 (127015291): C-C chemokine receptor type 6 [K04181]
CXCR5 (127025908): C-X-C chemokine receptor type 5 [K04190]
CXCR4 (127018498): C-X-C chemokine receptor type 4 [K04189]
ACKR3 (127018431): atypical chemokine receptor 3 [K04304]
CXCR6 (127013810): C-X-C chemokine receptor type 6 [K04191]
XCR1 (127013049): chemokine XC receptor 1 [K04193]
CX3CR1 (127013761): CX3C chemokine receptor 1 [K04192]
127029458: interleukin-2 receptor subunit alpha-like [K05068]
IL2RB (127029358): interleukin-2 receptor subunit beta [K05069]
IL2RG (127019612): cytokine receptor common subunit gamma [K05070]
IL4R (127022205): interleukin-4 receptor subunit alpha isoform X1 [K05071]
IL7R (127027731): interleukin-7 receptor subunit alpha [K05072]
127022209: interleukin-9 receptor-like [K05073]
IL15RA (127022551): interleukin-15 receptor subunit alpha [K05074]
IL21R (127022207): interleukin-21 receptor isoform X1 [K05075]
CRLF2 (127029617): cytokine receptor-like factor 2 [K05078]
127018480: cytokine receptor common subunit beta-like [K04738]
127019034: LOW QUALITY PROTEIN: cytokine receptor common subunit beta-like [K04738]
IL5RA (127021651): interleukin-5 receptor subunit alpha [K05067]
127029346: granulocyte-macrophage colony-stimulating factor receptor subunit alpha-like [K05066]
127029545: granulocyte-macrophage colony-stimulating factor receptor subunit alpha-like [K05066]
IL13RA1 (127019788): LOW QUALITY PROTEIN: interleukin-13 receptor subunit alpha-1 [K05076]
IL13RA2 (127019842): interleukin-13 receptor subunit alpha-2 [K05077]
GHR (127027516): growth hormone receptor [K05080]
127027958: growth hormone receptor-like [K05080]
PRLR (127027429): prolactin receptor isoform X1 [K05081]
127028018: LOW QUALITY PROTEIN: prolactin receptor-like [K05081]
MPL (127019116): thrombopoietin receptor [K05082]
CSF3R (127025109): granulocyte colony-stimulating factor receptor [K05061]
LEPR (127018947): leptin receptor [K05062]
IL6ST (127027095): interleukin-6 receptor subunit beta isoform X1 [K05060]
127029099: interleukin-6 receptor subunit beta-like [K05060]
IL11RA (127027793): LOW QUALITY PROTEIN: interleukin-11 receptor subunit alpha [K05056]
IL12RB1 (127025672): LOW QUALITY PROTEIN: interleukin-12 receptor subunit beta-1 [K05063]
IL12RB2 (127019321): interleukin-12 receptor subunit beta-2 [K05064]
IL23R (127019384): interleukin-23 receptor [K05065]
IL31RA (127027738): interleukin-31 receptor subunit alpha [K22630]
LIFR (127027404): LOW QUALITY PROTEIN: leukemia inhibitory factor receptor [K05058]
127027648: oncostatin-M-specific receptor subunit beta-like isoform X1 [K05057]
IL10RB (127025892): interleukin-10 receptor subunit beta [K05135]
IL20RA (127014861): interleukin-20 receptor subunit alpha [K05136]
IL20RB (127022419): interleukin-20 receptor subunit beta [K05137]
IFNAR1 (127013549): interferon alpha/beta receptor 1 [K05130]
IFNAR2 (127019019): interferon alpha/beta receptor 2 [K05131]
IFNGR1 (127014207): LOW QUALITY PROTEIN: interferon gamma receptor 1 [K05132]
IFNGR2 (127029452): interferon gamma receptor 2 isoform X1 [K05133]
127013124: interleukin-1 receptor type 1-like [K04386]
IL1RAP (127020238): interleukin-1 receptor accessory protein [K04723]
127013131: interleukin-1 receptor type 2-like [K04387]
127021451: interleukin-1 receptor type 1-like isoform X1 [K05172]
IL18R1 (127028465): interleukin-18 receptor 1 [K05173]
IL18RAP (127029624): interleukin-18 receptor accessory protein [K05174]
IL33R (127023197): interleukin-1 receptor-like 1 [K05171]
IL17RA (127029413): interleukin-17 receptor A [K05164]
127015266: T-cell surface glycoprotein CD4-like [K06454]
CSF1R (127022114): macrophage colony-stimulating factor 1 receptor [K05090; EC 2.7.10.1]
TNFRSF1A (127019183): tumor necrosis factor receptor superfamily member 1A isoform X1 [K03158]
TNFRSF1B (127024857): tumor necrosis factor receptor superfamily member 1B [K05141]
TNFRSF6B (127023279): tumor necrosis factor receptor superfamily member 6B [K05143]
FAS (127017876): tumor necrosis factor receptor superfamily member 6 [K04390]
TNFRSF25 (127024903): tumor necrosis factor receptor superfamily member 25 [K05160]
127025248: tumor necrosis factor receptor superfamily member 10A-like [K04722]
TNFRSF21 (127014302): LOW QUALITY PROTEIN: tumor necrosis factor receptor superfamily member 21 [K05157]
EDAR (127023267): tumor necrosis factor receptor superfamily member EDAR isoform X1 [K05162]
EDA2R (127019722): tumor necrosis factor receptor superfamily member 27 [K05163]
NGFR (127026568): tumor necrosis factor receptor superfamily member 16 [K02583]
TNFRSF11B (127013220): tumor necrosis factor receptor superfamily member 11B [K05148]
TNFRSF11A (127013681): tumor necrosis factor receptor superfamily member 11A [K05147]
TNFRSF8 (127024847): tumor necrosis factor receptor superfamily member 8 [K05145]
CD40 (127023195): tumor necrosis factor receptor superfamily member 5 [K03160]
TNFRSF9 (127024900): tumor necrosis factor receptor superfamily member 9 [K05146]
TNFRSF4 (127024913): tumor necrosis factor receptor superfamily member 4 [K05142]
TNFRSF18 (127024871): tumor necrosis factor receptor superfamily member 18 [K05154]
TNFRSF17 (127022569): tumor necrosis factor receptor superfamily member 17 [K05153]
TNFRSF13B (127022653): tumor necrosis factor receptor superfamily member 13B [K05150]
TNFRSF13C (127029776): tumor necrosis factor receptor superfamily member 13C [K05151]
TNFRSF19 (127026529): tumor necrosis factor receptor superfamily member 19 [K05155]
RELT (127026902): tumor necrosis factor receptor superfamily member 19L [K05156]
RELL1 (127016156): RELT-like protein 1 [K26541]
RELL2 (127021883): RELT-like protein 2 [K26541]
TGFBR1 (127029943): TGF-beta receptor type-1 isoform X1 [K04674; EC 2.7.11.30]
TGFBR2 (127012761): TGF-beta receptor type-2 [K04388; EC 2.7.11.30]
127018314: TGF-beta receptor type-2-like [K04388; EC 2.7.11.30]
ACVRL1 (127028416): serine/threonine-protein kinase receptor R3 [K13594; EC 2.7.11.30]
ACVR2A (127018204): activin receptor type-2A isoform X1 [K04670; EC 2.7.11.30]
BMPR2 (127018160): bone morphogenetic protein receptor type-2 [K04671; EC 2.7.11.30]
ACVR2B (127013411): activin receptor type-2B [K13596; EC 2.7.11.30]
ACVR1B (127028374): activin receptor type-1B isoform X1 [K13567; EC 2.7.11.30]
ACVR1C (127018150): activin receptor type-1C isoform X1 [K13568; EC 2.7.11.30]
ACVR1 (127018148): activin receptor type-1 [K04675; EC 2.7.11.30]
BMPR1A (127017560): bone morphogenetic protein receptor type-1A [K04673; EC 2.7.11.30]
BMPR1B (127015588): bone morphogenetic protein receptor type-1B isoform X1 [K13578; EC 2.7.11.30]

This pathway is Cytokine-cytokine receptor interaction - Gymnogyps californianus (California condor).
KEGG pathway gcl04060
Class: Environmental Information Processing > Signaling molecules and interaction

Cytokines are soluble extracellular proteins or glycoproteins that are crucial intercellular regulators and mobilizers of cells engaged in innate as well as adaptive inflammatory host defenses, cell growth, differentiation, cell death, angiogenesis, and development and repair processes aimed at the restoration of homeostasis. Cytokines are released by various cells in the body, usually in response to an activating stimulus, and they induce responses through binding to specific receptors on the cell surface of target cells. Cytokines can be grouped by structure into different families and their receptors can likewise be grouped.
